Betaine biosynthesis via choline pathway in Aspergillus saccharolyticus JOP 1030-1

Class: Amine and polyamine biosynthesis. Proteins placed by automatic annotation (unreviewed entries).

Sub-pathway: betaine aldehyde from choline (monooxygenase route)
Step 1 of 1: choline monooxygenase (EC 1.14.15.7). Genes: BP01DRAFT_417610 (A0A318Z9G3), BP01DRAFT_404867 (A0A318ZFX8), BP01DRAFT_290266 (A0A318ZKM9)
  choline + 2 reduced [2Fe-2S]-[ferredoxin] + O2 + 2 H(+) = betaine aldehyde hydrate + 2 oxidized [2Fe-2S]-[ferredoxin] + H2O [RHEA:17769]
